Klhl10
Organism: Rattus norvegicus (translated from human by orthology)
Evidence: text mining, prediction, high-throughput screens or automatic expansion of pathway diagrams; not curated as such by hand
Identifier: Q6JEL3
Protein name: Kelch-like protein 10

Text-mined or predicted regulation:
- Transcription factors without a cited paper, each regulates transcription of Klhl10: Egr1, Hnf4a [PAZAR, DoRothEA confidence D]